Organism: Medicago truncatula
Source: MapMan bin assignment (PLAZA 5.0)

Mevalonate pathway (18):
Medtr0449s0040, Medtr1g112230, Medtr3g091190, Medtr4g134090, Medtr5g011040, Medtr5g024880, Medtr5g026430, Medtr5g026450, Medtr5g026460, Medtr5g026480, Medtr5g026500, Medtr5g087550, Medtr5g091050, Medtr5g098310, Medtr6g089570, Medtr7g080060, Medtr7g113660, Medtr8g072640

Methylerythritol phosphate (MEP) pathway (16):
Medtr1g090787 Medtr2g020590 Medtr2g029180 Medtr2g094160 Medtr3g107740 Medtr3g110710 Medtr3g437340 Medtr4g069030 Medtr4g069070 Medtr4g106870 Medtr4g118640 Medtr4g134540 Medtr5g010010 Medtr8g012565 Medtr8g068265 Medtr8g068300

Isoprenyl diphosphate biosynthesis (3):
Medtr2g027300 Medtr5g019460 Medtr8g078070

Terpene biosynthesis (54):
Medtr2g089130, Medtr2g089120, Medtr6g088140, Medtr8g016940, Medtr3g436160, Medtr8g016960, Medtr7g010710, Medtr8g057020, Medtr7g062020, Medtr7g050990, Medtr2g082060, Medtr6g064980, Medtr3g063140, Medtr8g017020, Medtr5g042980, Medtr5g073200, Medtr3g063170, Medtr4g048460, Medtr3g465090, Medtr6g034985, Medtr2g082010, Medtr3g052120, Medtr0013s0230, Medtr4g005190, Medtr6g093100,
Medtr2g065450, Medtr3g464190, Medtr6g093180, Medtr4g019550, Medtr7g034535, Medtr6g039440, Medtr2g081980, Medtr2g012900, Medtr5g094620, Medtr5g062230, Medtr5g094530, Medtr8g016975, Medtr5g073260, Medtr8g007515, Medtr4g045810, Medtr6g065040, Medtr2g010960, Medtr4g092020, Medtr5g008810, Medtr2g064425, Medtr3g063160, Medtr2g012870, Medtr6g035010, Medtr4g092010, Medtr2g082050,
Medtr4g081460, Medtr4g005270, Medtr3g063120, Medtr6g008560

Cycloartenol biosynthesis (7):
Medtr4g071520 Medtr4g092640 Medtr5g008810 Medtr1g017270 Medtr6g035065 Medtr6g034955 Medtr3g103510

Carotenoid biosynthesis (33):
Medtr1g054965, Medtr1g062190, Medtr1g081290, Medtr1g100070, Medtr2g040060, Medtr2g072940, Medtr2g086700, Medtr2g086730, Medtr3g083630, Medtr3g084830, Medtr3g084950, Medtr3g110195, Medtr3g450510, Medtr4g022850, Medtr5g009110, Medtr5g017350, Medtr5g025230, Medtr5g025250, Medtr5g025270, Medtr5g076620, Medtr5g090780, Medtr6g018550, Medtr6g025680, Medtr6g048440, Medtr7g007280,
Medtr7g079440, Medtr7g090150, Medtr7g116630, Medtr8g037275, Medtr8g037290, Medtr8g037310, Medtr8g037315, Medtr8g097190

MapMan bin: Secondary metabolism > terpenoids
Identifier: 9.1
Parent bin: Secondary metabolism
Child terms with annotated genes: Secondary metabolism > terpenoids > mevalonate pathway (18); Secondary metabolism > terpenoids > methylerythritol phosphate (MEP) pathway (16); Secondary metabolism > terpenoids > isoprenyl diphosphate biosynthesis (3); Secondary metabolism > terpenoids > terpene biosynthesis (54); Secondary metabolism > terpenoids > cycloartenol biosynthesis (7); Secondary metabolism > terpenoids > carotenoid biosynthesis (33)
